# Fructose and mannose metabolism - Corynebacterium accolens
KEGG pathway cacc00051
Organism: Corynebacterium accolens (Prokaryotes > Bacteria > Actinomycetota > Corynebacterium)
Genes are placed on KEGG's reference pathway by orthology. The organism may not use every step.
Class: Metabolism > Carbohydrate metabolism

GDP-Man biosynthesis, Fru-6P => GDP-Man (module M01000, complete in this genome):
Step 1: D-Fructose 6-phosphate <=> D-Mannose 6-phosphate. D-Mannose 6-phosphate <=> D-Fructose 6-phosphate (R00772, EC 5.3.1.8). Catalysed by mannose-6-phosphate isomerase: manA (CACC_03445).
Step 2: D-Mannose 6-phosphate <=> D-Mannose 1-phosphate (R01818, EC 5.4.2.8). Catalysed by phosphomannomutase: CACC_02070, algC (CACC_03405).
Step 3: D-Mannose 1-phosphate => GDP-mannose. GTP + D-Mannose 1-phosphate <=> Diphosphate + GDP-mannose (R00885, EC 2.7.7.13). Catalysed by mannose-1-phosphate guanylyltransferase: hddC (CACC_03385).

Further reactions:
D-Fructose 6-phosphate => D-Fructose 1,6-bisphosphate. ATP + D-Fructose 6-phosphate <=> ADP + D-Fructose 1,6-bisphosphate (R00756, EC 2.7.1.11). Catalysed by ATP-dependent phosphofructokinase / diphosphate-dependent phosphofructokinase: pfkA (CACC_05480).
D-Fructose 1,6-bisphosphate => D-Fructose 6-phosphate. D-Fructose 1,6-bisphosphate + H2O <=> D-Fructose 6-phosphate + Orthophosphate (R00762, EC 3.1.3.11). Catalysed by fructose-1,6-bisphosphatase II: glpX (CACC_04670).
D-Fructose 6-phosphate <=> D-Fructose 1,6-bisphosphate. Diphosphate + D-Fructose 6-phosphate <=> Orthophosphate + D-Fructose 1,6-bisphosphate (R00764, EC 2.7.1.90). Catalysed by ATP-dependent phosphofructokinase / diphosphate-dependent phosphofructokinase: pfkA.
D-Fructose 1,6-bisphosphate <=> D-Glyceraldehyde 3-phosphate. D-Fructose 1,6-bisphosphate <=> Glycerone phosphate + D-Glyceraldehyde 3-phosphate (R01068, EC 4.1.2.13). Catalysed by fructose-bisphosphate aldolase, class II: fba (CACC_10550).
D-Glyceraldehyde 3-phosphate <=> Glycerone phosphate (R01015, EC 5.3.1.1). Catalysed by triosephosphate isomerase (TIM): tpiA (CACC_06685).
D-Fructose 1-phosphate <=> Glycerone phosphate + D-Glyceraldehyde (R02568, EC 4.1.2.13). Catalysed by fructose-bisphosphate aldolase, class II: fba.
D-Glyceraldehyde => D-Glyceraldehyde 3-phosphate. ATP + D-Glyceraldehyde <=> ADP + D-Glyceraldehyde 3-phosphate (R01059, EC 2.7.1.28). Catalysed by triose/dihydroxyacetone kinase / FAD-AMP lyase (cyclizing): dhaK (CACC_00125).
D-Fructose 1-phosphate => D-Fructose 1,6-bisphosphate. ATP + D-Fructose 1-phosphate <=> ADP + D-Fructose 1,6-bisphosphate (R13203, EC 2.7.1.56). Catalysed by 1-phosphofructokinase: lacC (CACC_07345).
D-Fructose => D-Fructose 1-phosphate. Protein N(pi)-phospho-L-histidine + D-Fructose <=> Protein histidine + D-Fructose 1-phosphate (R03232, EC 2.7.1.202). Catalysed by fructose PTS system EIIBC or EIIC component: fruA (CACC_07350).
D-Mannose => D-Mannose 6-phosphate. Protein N(pi)-phospho-L-histidine + D-Mannose <=> Protein histidine + D-Mannose 6-phosphate (R02630, EC 2.7.1.191). Catalysed by mannose PTS system EIIBCA component: manP (CACC_03285).
D-Allose 6-phosphate <=> D-Allulose 6-phosphate (R09030, EC 5.3.1.6). Catalysed by ribose 5-phosphate isomerase B: rpiB (CACC_09355).

Modules complete in this genome:
GDP-Man biosynthesis, Fru-6P => GDP-Man (M01000)
